L-histidine biosynthesis in [Ruminococcus] lactaris ATCC 29176

Class: Amino-acid biosynthesis. Proteins placed by automatic annotation (unreviewed entries).

Sub-pathway: L-histidine from 5-phospho-alpha-D-ribose 1-diphosphate
Step 1 of 9: ATP phosphoribosyltransferase (EC 2.4.2.17). Genes: hisG (RUMLAC_00417, B5CLU3)
  1-(5-phospho-beta-D-ribosyl)-ATP + diphosphate = 5-phospho-alpha-D-ribose 1-diphosphate + ATP [RHEA:18473]
Step 3 of 9: phosphoribosyl-AMP cyclohydrolase (EC 3.5.4.19); phosphoribosyl-ATP diphosphatase (EC 3.6.1.31). Genes: hisE (RUMLAC_00420, B5CLU6)
  1-(5-phospho-beta-D-ribosyl)-5'-AMP + H2O = 1-(5-phospho-beta-D-ribosyl)-5-[(5-phospho-beta-D-ribosylamino)methylideneamino]imidazole-4-carboxamide [RHEA:20049]
  1-(5-phospho-beta-D-ribosyl)-ATP + H2O = 1-(5-phospho-beta-D-ribosyl)-5'-AMP + diphosphate + H(+) [RHEA:22828]
Step 5 of 9: imidazole glycerol-phosphate synthase (EC 4.3.2.10). Genes: hisF (RUMLAC_02812, B5CTI2)
  5-[(5-phospho-1-deoxy-D-ribulos-1-ylimino)methylamino]-1-(5-phospho-beta-D-ribosyl)imidazole-4-carboxamide + L-glutamine = D-erythro-1-(imidazol-4-yl)glycerol 3-phosphate + 5-amino-1-(5-phospho-beta-D-ribosyl)imidazole-4-carboxamide + L-glutamate + H(+) [RHEA:24793]
Step 5 of 9: imidazole glycerol-phosphate synthase (EC 4.3.2.10); glutaminase (EC 3.5.1.2). Genes: hisH (RUMLAC_02813, B5CTI3)
  5-[(5-phospho-1-deoxy-D-ribulos-1-ylimino)methylamino]-1-(5-phospho-beta-D-ribosyl)imidazole-4-carboxamide + L-glutamine = D-erythro-1-(imidazol-4-yl)glycerol 3-phosphate + 5-amino-1-(5-phospho-beta-D-ribosyl)imidazole-4-carboxamide + L-glutamate + H(+) [RHEA:24793]
  L-glutamine + H2O = L-glutamate + NH4(+) [RHEA:15889]
Step 6 of 9: imidazoleglycerol-phosphate dehydratase (EC 4.2.1.19). Genes: hisB (RUMLAC_00419, B5CLU5)
  D-erythro-1-(imidazol-4-yl)glycerol 3-phosphate = 3-(imidazol-4-yl)-2-oxopropyl phosphate + H2O [RHEA:11040]
Step 7 of 9: histidinol-phosphate transaminase (EC 2.6.1.9). Genes: hisC (RUMLAC_00083, B5CKW9)
  L-histidinol phosphate + 2-oxoglutarate = 3-(imidazol-4-yl)-2-oxopropyl phosphate + L-glutamate [RHEA:23744]
Step 8 of 9: histidinol-phosphatase (EC 3.1.3.15). Genes: RUMLAC_01917 (B5CR18)
  L-histidinol phosphate + H2O = L-histidinol + phosphate [RHEA:14465]
Step 9 of 9: histidinol dehydrogenase (EC 1.1.1.23). Genes: hisD (RUMLAC_00418, B5CLU4)
  L-histidinol + 2 NAD(+) + H2O = L-histidine + 2 NADH + 3 H(+) [RHEA:20641]

Not placed at a step:
Other members. Genes: hisZ (RUMLAC_00416, B5CLU2)
